UDP-N-acetyl-alpha-D-glucosamine biosynthesis in Streptomyces nymphaeiformis

Class: Nucleotide-sugar biosynthesis. Proteins placed by automatic annotation (unreviewed entries).

Sub-pathway: UDP-N-acetyl-alpha-D-glucosamine from N-acetyl-alpha-D-glucosamine 1-phosphate
Step 1 of 1: UDP-N-acetylglucosamine diphosphorylase (EC 2.7.7.23); glucosamine-1-phosphate N-acetyltransferase (EC 2.3.1.157). Genes: glmU (GGE06_006982, A0A7W7U6T0)
  N-acetyl-alpha-D-glucosamine 1-phosphate + UTP + H(+) = UDP-N-acetyl-alpha-D-glucosamine + diphosphate [RHEA:13509]
  alpha-D-glucosamine 1-phosphate + acetyl-CoA = N-acetyl-alpha-D-glucosamine 1-phosphate + CoA + H(+) [RHEA:13725]
